Organism: Pilimelia anulata. Proteins placed by automatic annotation (unreviewed entries).

Sub-pathway: L-isoleucine from 2-oxobutanoate
Step 1 of 4: acetolactate synthase (EC 2.2.1.6). Genes: ilvH (GCM10010123_41820, A0A8J3BB15), ilvB (GCM10010123_41810, A0A8J3FCS0)
  2 pyruvate + H(+) = (2S)-2-acetolactate + CO2 [RHEA:25249]
Step 2 of 4: ketol-acid reductoisomerase (NADP(+)) (EC 1.1.1.86); ketol-acid reductoisomerase [NAD(P)(+)] (EC 1.1.1.383). Genes: ilvC (GCM10010123_41830, A0A8J3BAM3)
  (2R)-2,3-dihydroxy-3-methylbutanoate + NADP(+) = (2S)-2-acetolactate + NADPH + H(+) [RHEA:22068]
  (2R,3R)-2,3-dihydroxy-3-methylpentanoate + NADP(+) = (S)-2-ethyl-2-hydroxy-3-oxobutanoate + NADPH + H(+) [RHEA:13493]
Step 3 of 4: dihydroxy-acid dehydratase (EC 4.2.1.9). Genes: ilvD (GCM10010123_41800, A0A8J3FG22)
  (2R,3R)-2,3-dihydroxy-3-methylpentanoate = (S)-3-methyl-2-oxopentanoate + H2O [RHEA:27694]
  (2R)-2,3-dihydroxy-3-methylbutanoate = 3-methyl-2-oxobutanoate + H2O [RHEA:24809]
Step 4 of 4: branched-chain-amino-acid transaminase (EC 2.6.1.42). Genes: GCM10010123_12120 (A0A8J3B8B0)
  L-isoleucine + 2-oxoglutarate = (S)-3-methyl-2-oxopentanoate + L-glutamate [RHEA:24801]
  L-valine + 2-oxoglutarate = 3-methyl-2-oxobutanoate + L-glutamate [RHEA:24813]
  L-leucine + 2-oxoglutarate = 4-methyl-2-oxopentanoate + L-glutamate [RHEA:18321]

Not placed at a step:
Other members. Genes: ilvC (GCM10010123_12100, A0A8J3B4E5)

Pathway: L-isoleucine biosynthesis (amino-acid biosynthesis) in Pilimelia anulata.
